Biosynthesis of the N-glycan precursor (dolichol lipid-linked oligosaccharide, LLO) and transfer to a nascent protein

Organism: Saccharomyces cerevisiae
Source: Reactome R-SCE-446193; GO: dolichol-linked oligosaccharide biosynthetic process (GO:0006488)

Inferred computationally, by protein orthology, from the curated human pathway; names of forms and residue numbers follow that pathway's proteins.

Parent pathway: Asparagine N-linked glycosylation
Contains the pathways:
- Synthesis of substrates in N-glycan biosythesis

Steps, following the curated links (steps without a link are placed after those that make their inputs):

(1) Addition of the sixth mannose to the N-glycan precursor by ALG3
DOLP-Man + glycan G00006 -> glycan G10595 + DOLP
Takes place in: lumenal side of endoplasmic reticulum membrane
Catalysed by: ALG3 [endoplasmic reticulum membrane], alpha-1,3-mannosyltransferase activity (EC 2.4.1)
Where:
  DOLP-Man = dolichyl beta-D-mannosyl phosphate(1-)
  glycan G00006 = (alpha-D-mannosyl)4-beta-D-mannosyldiacetylchitobiosyldiphosphodolichol
  DOLP = dolichyl phosphate(2-)
References, PMID: 12200473, 15840742
Followed by: step 2

(2) Addition of the seventh mannose to the N-glycan precursor by ALG9
glycan G10595 + DOLP-Man -> (GlcNAc)2 (Man)7 (PP-Dol)1 + DOLP
Takes place in: lumenal side of endoplasmic reticulum membrane
Catalysed by: ALG9 [endoplasmic reticulum membrane], alpha-1,2-mannosyltransferase activity (EC 2.4.1)
Where:
  (GlcNAc)2 (Man)7 (PP-Dol)1 = alpha-Man-(1->2)-alpha-Man-(1->2)-alpha-Man-(1->3)-[alpha-Man-(1->2)-alpha-Man-(1->3)-alpha-Man-(1->6)]-beta-Man-(1->4)-beta-GlcNAc-(1->4)-alpha-GlcNAc(PP-Dol)
References, PMID: 12030331, 15148656, 16859551, 15945070
Followed by: step 3

(3) Addition of the eighth mannose to the N-glycan precursor by ALG12
DOLP-Man + (GlcNAc)2 (Man)7 (PP-Dol)1 -> (GlcNAc)2 (Man)8 (PP-Dol)1 + DOLP
Takes place in: lumenal side of endoplasmic reticulum membrane
Catalysed by: ALG12 [endoplasmic reticulum membrane], mannosyltransferase activity (EC 2.4.1)
Where:
  (GlcNAc)2 (Man)8 (PP-Dol)1 = alpha-Man-(1->2)-alpha-Man-(1->2)-alpha-Man-(1->3)-[alpha-Man-(1->6)-[alpha-Man-(1->2)-alpha-Man-(1->3)]-alpha-Man-(1->6)]-beta-Man-(1->4)-beta-GlcNAc-(1->4)-alpha-GlcNAc(PP-Dol)
References, PMID: 11983712
Followed by: step 4

(4) Addition of the last mannose to the N-glycan precursor by ALG9
(GlcNAc)2 (Man)8 (PP-Dol)1 + DOLP-Man -> DOLP + (GlcNAc)2 (Man)9 (PP-Dol)1
Takes place in: lumenal side of endoplasmic reticulum membrane
Catalysed by: ALG9 [endoplasmic reticulum membrane], alpha-1,2-mannosyltransferase activity (EC 2.4.1)
Where:
  (GlcNAc)2 (Man)9 (PP-Dol)1 = alpha-Man-(1->2)-alpha-Man-(1->2)-alpha-Man-(1->3)-[alpha-Man-(1->2)-alpha-Man-(1->3)-[alpha-Man-(1->2)-alpha-Man-(1->6)]-alpha-Man-(1->6)]-beta-Man-(1->4)-beta-GlcNAc-(1->4)-alpha-GlcNAc(PP-Dol)
References, PMID: 12030331, 15148656, 16859551, 15945070
Followed by: step 5

(5) Addition of the first glucose to the N-glycan precursor by ALG6
DbGP + (GlcNAc)2 (Man)9 (PP-Dol)1 -> DOLP + (Glc)1 (GlcNAc)2 (Man)9 (PP-Dol)1
Takes place in: lumenal side of endoplasmic reticulum membrane
Catalysed by: ALG6 [endoplasmic reticulum membrane], dolichyl-phosphate-glucose-glycolipid alpha-glucosyltransferase activity (EC 2.4.1)
Where:
  DbGP = dolichyl beta-D-glucosyl phosphate(1-)
  (Glc)1 (GlcNAc)2 (Man)9 (PP-Dol)1 = alpha-Gal-(1->3)-alpha-Glc-(1->3)-alpha-Man-(1->2)-alpha-Man-(1->2)-alpha-Man-(1->3)-[alpha-Man-(1->2)-alpha-Man-(1->3)-[alpha-Man-(1->2)-alpha-Man-(1->6)]-alpha-Man-(1->6)]-beta-Man-(1->4)-beta-GlcNAc-(1->4)-alpha-GlcNAc(PP-Dol)
References, PMID: 10359825, 16007612
Followed by: step 6

(6) Addition of a second glucose to the N-glycan precursor by ALG8
(Glc)1 (GlcNAc)2 (Man)9 (PP-Dol)1 + DbGP -> DOLP + glycan G10599
Takes place in: lumenal side of endoplasmic reticulum membrane
Catalysed by: ALG8 [endoplasmic reticulum membrane], dolichyl-phosphate-glucose-glycolipid alpha-glucosyltransferase activity (EC 2.4.1)
References, PMID: 16007612, 15235028

(7) Addition of N-acetyl-D-glucosamine to Dolichyl phosphate
DOLP [cytoplasmic side of endoplasmic reticulum membrane] + UDP-GlcNAc [cytosol] -> GlcNAcDOLDP [cytoplasmic side of endoplasmic reticulum membrane] + UMP [cytosol]
Catalysed by: DPAGT1 (ALG7) [endoplasmic reticulum membrane], UDP-N-acetylglucosamine-dolichyl-phosphate N-acetylglucosaminephosphotransferase activity (EC 2.7.8.15)
Where:
  UDP-GlcNAc = UDP-N-acetyl-alpha-D-glucosamine(2-)
  GlcNAcDOLDP = N-acetyl-D-glucosaminyldiphosphodolichol
  UMP = uridine 5'-monophosphate(2-)
References, PMID: 9451016, 22742743, 12872255
Follows, from another pathway: DOLK phosphorylates DCHOL to DOLP (in Synthesis of dolichyl-phosphate); GlcNAc1P is dephosphorylated to UDP-N-acetyl-glucosamine (in Synthesis of UDP-N-acetyl-glucosamine)

(8) Addition of the first mannose to the N-glycan precursor by ALG1
N,N'-DCDOLDP [cytoplasmic side of endoplasmic reticulum membrane] + GDP-Man [cytosol] -> MDCDD [cytoplasmic side of endoplasmic reticulum membrane] + GDP [cytosol]
Catalysed by: ALG1 [endoplasmic reticulum membrane], chitobiosyldiphosphodolichol beta-mannosyltransferase activity (EC 2.4.1.142)
Where:
  N,N'-DCDOLDP = diacetylchitobiosyldiphosphodolichol
  GDP-Man = GDP-alpha-D-mannose(2-)
  MDCDD = beta-D-mannosyldiacetylchitobiosyldiphosphodolichol
References, PMID: 14973782, 14973778, 10704531, 14709599
Followed by: step 9

(9) Addition of a second mannose to the N-glycan precursor by ALG2
MDCDD [cytoplasmic side of endoplasmic reticulum membrane] + GDP-Man [cytosol] -> GDP [cytosol] + (GlcNAc)2 (Man)2 (PP-Dol)1 [cytoplasmic side of endoplasmic reticulum membrane]
Catalysed by: ALG2 [endoplasmic reticulum membrane], alpha-1,3-mannosyltransferase activity (EC 2.4.1)
Where:
  (GlcNAc)2 (Man)2 (PP-Dol)1 = alpha-D-Man-(1->6)-beta-D-Man-(1->4)-beta-D-GlcNAc-(1->4)-D-GlcNAc(PP-Dol)
References, PMID: 12684507

Genes (sub-pathways included) (27): ALG1, ALG12, ALG2, ALG3, ALG5, ALG6, ALG7, ALG8, ALG9, DFG10, EMI2, GFA1, GLK1, GNA1, HXK1, HXK2, MVD1, NGK1, NUS1, PCM1, PMI40, QRI1, RER2, SEC53, SEC59, YKL107W, YMR085W